Organism: Mycobacterium paraseoulense. Proteins placed by automatic annotation (unreviewed entries).

Other members. Genes: BST39_28455 (A0A1X0I1V6), BST39_28015 (A0A1X0I302), BST39_26450 (A0A1X0I318), BST39_25135 (A0A1X0I3M7), BST39_26970 (A0A1X0I3N3), BST39_25140 (A0A1X0I3P8), BST39_23010 (A0A1X0I592), BST39_19390 (A0A1X0I6V9), BST39_19395 (A0A1X0I6X8), BST39_21130 (A0A1X0I7H0), BST39_19400 (A0A1X0I7T7), BST39_14270 (A0A1X0IAL6), BST39_09980 (A0A1X0ICG0), BST39_03635 (A0A1X0IFR6), BST39_03615 (A0A1X0IFX0), BST39_03640 (A0A1X0IGY8)

Pathway: mycobactin biosynthesis (siderophore biosynthesis) in Mycobacterium paraseoulense.
